Organism: Candidatus Pantoea deserta. Proteins placed by automatic annotation (unreviewed entries).

Sub-pathway: agmatine from L-arginine
Step 1 of 1: arginine decarboxylase (EC 4.1.1.19). Genes: speA (BBB56_14380, A0A3N4NXC8)
  L-arginine + H(+) = agmatine + CO2 [RHEA:17641]

Pathway: agmatine biosynthesis (amine and polyamine biosynthesis) in Candidatus Pantoea deserta.
